Organism: Homo sapiens

Components:
1. TMEM200A (Transmembrane protein 200A, UniProt Q86VY9)
2. BET1L (BET1-like protein, UniProt Q9NYM9)
3. FHOD1 (FH1/FH2 domain-containing protein 1, UniProt Q9Y613)

hu.MAP: huMAP3_04247.1
Evidence: machine learning method evidence used in automatic assertion (ECO:0008004)

Complex: Predicted complex BET1L-FHOD1-TMEM200A
Complex Portal accession: CPX-20900